Organism: Mucor circinelloides 1006PhL. Proteins placed by automatic annotation (unreviewed entries).

Other members. Genes: HMPREF1544_08159 (S2J9I4)

Pathway: sphingolipid metabolism (lipid metabolism) in Mucor circinelloides 1006PhL.
